# Glycolysis / Gluconeogenesis - Salimicrobium sp. PL1-032A
KEGG pathway sapl00010
Organism: Salimicrobium sp. PL1-032A (Prokaryotes > Bacteria > Bacilli > Salimicrobium)
Projected from a reference pathway through KEGG orthologs, so not all of it need apply to this organism.
Only part of this genome's gene assignments is listed here.
Class: Metabolism > Carbohydrate metabolism

Glycolysis (Embden-Meyerhof pathway), glucose => pyruvate (module M00001, complete in this genome)
1. alpha-D-Glucose => alpha-D-Glucose 6-phosphate. ATP + alpha-D-Glucose <=> ADP + alpha-D-Glucose 6-phosphate (R01786, EC 2.7.1.2). Catalysed by glucokinase: U0355_03670, U0355_06450.
2. alpha-D-Glucose 6-phosphate <=> D-Fructose 6-phosphate. Reaction R13199.
3. D-Fructose 6-phosphate => D-Fructose 1,6-bisphosphate. ATP + D-Fructose 6-phosphate <=> ADP + D-Fructose 1,6-bisphosphate (R00756, EC 2.7.1.11). Catalysed by 6-phosphofructokinase 1: pfkA (U0355_05445).
4. D-Fructose 1,6-bisphosphate <=> Glycerone phosphate + D-Glyceraldehyde 3-phosphate. Reaction R01068.
5. Glycerone phosphate <=> D-Glyceraldehyde 3-phosphate. D-Glyceraldehyde 3-phosphate <=> Glycerone phosphate (R01015, EC 5.3.1.1). Catalysed by triosephosphate isomerase (TIM): tpiA (U0355_04495).
6. D-Glyceraldehyde 3-phosphate <=> 3-Phospho-D-glyceroyl phosphate. Reaction R01061 or R01063.
7. 3-Phospho-D-glyceroyl phosphate <=> 3-Phospho-D-glycerate. Reaction R01512.
8. 3-Phospho-D-glycerate <=> 2-Phospho-D-glycerate. 2-Phospho-D-glycerate <=> 3-Phospho-D-glycerate (R01518, EC 5.4.2.11, 5.4.2.12). Catalysed by 2,3-bisphosphoglycerate-dependent phosphoglycerate mutase: U0355_07240; 2,3-bisphosphoglycerate-independent phosphoglycerate mutase: gpmI (U0355_04500).
9. 2-Phospho-D-glycerate <=> Phosphoenolpyruvate. 2-Phospho-D-glycerate <=> Phosphoenolpyruvate + H2O (R00658, EC 4.2.1.11). Catalysed by enolase 1/2/3: eno (U0355_04505).
10. Phosphoenolpyruvate => Pyruvate. ATP + Pyruvate <=> ADP + Phosphoenolpyruvate (R00200, EC 2.7.1.40). Catalysed by pyruvate kinase: pyk (U0355_05450).

Further reactions
- Pyruvate + Thiamin diphosphate => 2-(alpha-Hydroxyethyl)thiamine diphosphate. Pyruvate + Thiamin diphosphate <=> 2-(alpha-Hydroxyethyl)thiamine diphosphate + CO2 (R00014, EC 1.2.4.1). Catalysed by pyruvate dehydrogenase E1 component subunit alpha: pdhA (U0355_08305); pyruvate dehydrogenase E1 component subunit beta: U0355_08300.
- 2-(alpha-Hydroxyethyl)thiamine diphosphate + Enzyme N6-(lipoyl)lysine <=> [Dihydrolipoyllysine-residue acetyltransferase] S-acetyldihydrolipoyllysine + Thiamin diphosphate (R03270, EC 1.2.4.1). Catalysed by pyruvate dehydrogenase E1 component subunit alpha: pdhA; pyruvate dehydrogenase E1 component subunit beta: U0355_08300.
- Enzyme N6-(dihydrolipoyl)lysine <=> Enzyme N6-(lipoyl)lysine. Enzyme N6-(dihydrolipoyl)lysine + NAD+ <=> Enzyme N6-(lipoyl)lysine + NADH + H+ (R07618, EC 1.8.1.4). Catalysed by dihydrolipoyl dehydrogenase: lpdA (U0355_06655), lpdA (U0355_08290).
- beta-D-Glucose => beta-D-Glucose 6-phosphate. ATP + beta-D-Glucose <=> ADP + beta-D-Glucose 6-phosphate (R01600, EC 2.7.1.2). Catalysed by glucokinase: U0355_03670, U0355_06450.
- Pyruvate <=> Phosphoenolpyruvate. ATP + Pyruvate + Orthophosphate <=> AMP + Phosphoenolpyruvate + Diphosphate (R00206, EC 2.7.9.1). Catalysed by pyruvate, orthophosphate dikinase: ppdK (U0355_10385).
- Acetaldehyde <=> Acetate. Acetaldehyde + NAD+ + H2O <=> Acetate + NADH + H+ (R00710, EC 1.2.1.3). Catalysed by aldehyde dehydrogenase (NAD+): U0355_06710.
- (S)-Lactate <=> Pyruvate. (S)-Lactate + NAD+ <=> Pyruvate + NADH + H+ (R00703, EC 1.1.1.27). Catalysed by L-lactate dehydrogenase: U0355_12615.
- Ethanol <=> Acetaldehyde. Ethanol + NAD+ <=> Acetaldehyde + NADH + H+ (R00754, EC 1.1.1.1). Catalysed by alcohol dehydrogenase, propanol-preferring: adhP (U0355_01145).

Modules complete in this genome
- Glycolysis, core module involving three-carbon compounds (M00002)
- Glycolysis (Embden-Meyerhof pathway), glucose => pyruvate (M00001)
